# Glb1l2
Organism: Mus musculus (translated from human by orthology)
Identifier: E0CYE1

Regulation collected from pathway and interaction resources:
1. Ar (Androgen receptor) regulates transcription of Glb1l2 [HTRIdb; PMID 20610535]